# Mineral absorption - Delphinus delphis (saddleback dolphin)
KEGG pathway ddp04978
Organism: Delphinus delphis (saddleback dolphin) (Eukaryotes > Animals > Mammals > Artiodactyla)
Genes are placed on KEGG's reference pathway by orthology. The organism may not use every step.
Class: Organismal Systems > Digestive system

Interactions and regulation (reference wiring, genes placed by orthology):
- Key: -> activation, -| inhibition, => induced expression, =| repressed expression, --- binding, -+- dissociation, ..> indirect effect, -/- lost interaction, ... state change.
- Calcitriol --- VDR
- VDR => TRPV6; S100G; ATP2B4 group (ATP2B4, ATP2B3, ATP2B2, ATP2B1); SLC8A2/SLC8A3/SLC8A1
- Calcium cation --- S100G
- S100G -+- Calcium cation
- SLC40A1 --- HEPH/HEPHL1
- Fe3+ --- 132425000 [TF]

Genes:
- HMOX1 (132434042): (RefSeq) heme oxygenase 1 [K00510; EC 1.14.14.18]
- FTH1 (132429976): (RefSeq) ferritin heavy chain [K00522; EC 1.16.3.1]
- 132438522: LOW QUALITY PROTEIN: ferritin heavy chain-like [K00522; EC 1.16.3.1]
- FXYD2 (132428955): sodium/potassium-transporting ATPase subunit gamma (FXYD domain-containing ion transport regulator 2) [K01538]
- ATP1A3 (132417068): (RefSeq) sodium/potassium-transporting ATPase subunit alpha-3 isoform X1 [K01539; EC 7.2.2.13]
- ATP1A1 (132435705): (RefSeq) sodium/potassium-transporting ATPase subunit alpha-1 [K01539; EC 7.2.2.13]
- 132438364: sodium/potassium-transporting ATPase subunit alpha-2 isoform X1 [K01539; EC 7.2.2.13]
- 132438374: LOW QUALITY PROTEIN: sodium/potassium-transporting ATPase subunit alpha-4-like [K01539; EC 7.2.2.13]
- ATP1B2 (132415077): sodium/potassium-transporting ATPase subunit beta [K01540]
- ATP1B4 (132418559): sodium/potassium-transporting ATPase subunit beta [K01540]
- ATP1B3 (132425033): sodium/potassium-transporting ATPase subunit beta [K01540]
- ATP1B1 (132439375): sodium/potassium-transporting ATPase subunit beta [K01540]
- TRPV6 (132431260): transient receptor potential cation channel subfamily V member 6 [K04975]
- TRPM6 (132427291): (RefSeq) transient receptor potential cation channel subfamily M member 6 [K04981; EC 2.7.11.1]
- TRPM7 (132420628): (RefSeq) transient receptor potential cation channel subfamily M member 7 [K04982; EC 2.7.11.1]
- CLCN2 (132424869): chloride channel 2 [K05011]
- 132422334: solute carrier family 6 (neurotransmitter transporter) member 19 [K05334]
- SLC8A2 (132416779): solute carrier family 8 (sodium/calcium exchanger) [K05849]
- SLC8A3 (132420162): solute carrier family 8 (sodium/calcium exchanger) [K05849]
- SLC8A1 (132434958): solute carrier family 8 (sodium/calcium exchanger) [K05849]
- ATP2B4 (132414076): (RefSeq) plasma membrane calcium-transporting ATPase 4 [K05850; EC 7.2.2.10]
- ATP2B3 (132418599): (RefSeq) plasma membrane calcium-transporting ATPase 3 isoform X1 [K05850; EC 7.2.2.10]
- ATP2B2 (132432513): (RefSeq) plasma membrane calcium-transporting ATPase 2 isoform X1 [K05850; EC 7.2.2.10]
- ATP2B1 (132433939): (RefSeq) plasma membrane calcium-transporting ATPase 1 isoform X1 [K05850; EC 7.2.2.10]
- CYBRD1 (132428563): (RefSeq) plasma membrane ascorbate-dependent reductase CYBRD1 isoform X1 [K08370; EC 7.2.1.3]
- VDR (132434508): vitamin D3 receptor [K08539]
- SLC9A3 (132422338): solute carrier family 9 (sodium/hydrogen exchanger), member 3 [K12040]
- 132436422: solute carrier family 5 (sodium/glucose cotransporter), member 1 [K14158]
- SLC5A1 (132436536): solute carrier family 5 (sodium/glucose cotransporter), member 1 [K14158]
- SLC46A1 (132415137): MFS transporter, PCFT/HCP family, solute carrier family 46 (folate transporter), member 1 [K14613]
- SLC40A1 (132428497): solute carrier family 40 (iron-regulated transporter), member 1 [K14685]
- SLC31A1 (132427143): solute carrier family 31 (copper transporter), member 1 [K14686]
- SLC26A6 (132432268): solute carrier family 26 (sulfate anion transporter), member 6 [K14704]
- SLC26A9 (132424495): solute carrier family 26 (sulfate anion transporter), member 9 [K14706]
- SLC39A4 (132413321): solute carrier family 39 (zinc transporter), member 4 [K14710]
- S100G (132418792): protein S100-G [K14734]
- HEPH (132418876): (RefSeq) hephaestin isoform X1 [K14735; EC 1.16.3.1]
- HEPHL1 (132429023): (RefSeq) LOW QUALITY PROTEIN: ferroxidase HEPHL1 [K14735; EC 1.16.3.1]
- 132425000: serotransferrin-like [K14736]
- ATP7B (132413863): (RefSeq) LOW QUALITY PROTEIN: copper-transporting ATPase 2 [K17686; EC 7.2.2.8]
- ATP7A (132418511): (RefSeq) copper-transporting ATPase 1 [K17686; EC 7.2.2.8]
- SLC11A2 (132433682): natural resistance-associated macrophage protein 2 [K21398]
- HMOX2 (132437975): (RefSeq) heme oxygenase 2 [K21418; EC 1.14.14.18]
